# Lysosome - Danaus plexippus (monarch butterfly)
KEGG pathway dpl04142
Organism: Danaus plexippus (monarch butterfly) (Eukaryotes > Animals > Insects > Lepidoptera)
Genes are placed on KEGG's reference pathway by orthology. The organism may not use every step.
Class: Cellular Processes > Transport and catabolism

[Genes]
- KGM_207010: clathrin heavy chain [K04646]
- KGM_206453: AP-2 complex subunit alpha-2 [K11824]
- KGM_206301: AP-50 isoform A [K11826]
- KGM_212856: AP-2 complex subunit sigma like protein [K11827]
- KGM_208072: hypothetical protein [K12396]
- KGM_201087A: AP-3 complex subunit beta-2 [K12397]
- KGM_204483: AP-3 complex subunit mu-1 [K12398]
- KGM_212526: putative AP-3 complex subunit sigma-2 [K12399]
- KGM_204543: general control of amino acid synthesis protein [K20185]
- KGM_203922: biogenesis of lysosome-related organelles complex 1 subunit 2 [K16750]
- KGM_212486: cappuccino protein [K08366]
- KGM_209875: Pallidin [K20188]
- KGM_210420: hypothetical protein [K20002]
- KGM_202556: dysbindin like protein [K20189]
- KGM_206893: synaptosomal-associated protein 29 [K08509]
- KGM_208346: Syntaxin-17 [K08491]
- KGM_215919: sulfatase-modifying factor 1 [K13444; EC 1.8.3.7]
- KGM_207875: hypothetical protein [K10089]
- KGM_200163: AP-1 complex subunit gamma-1 [K12391]
- KGM_207002: AP-1 complex subunit beta-1 [K12392]
- KGM_200569: AP-47 protein [K12393]
- KGM_204110: adaptin [K12394]
- KGM_207838: putative golgi associated gamma adaptin ear containing ARF binding protein 1 [K12404]
- KGM_213796: spatacsin like protein [K19026]
- KGM_204158: hypothetical protein [K19027]
- KGM_212684: vacuolar protein sorting 29 [K18467]
- KGM_205878: putative vacuolar protein sorting 26 vps26 [K18466]
- KGM_204401: Rab7 [K07897; EC 3.6.5.2]
- KGM_204272: hypothetical protein [K23282]
- KGM_203490: hypothetical protein [K02145; EC 7.1.2.2]
- KGM_200799: hypothetical protein [K02147]
- KGM_215153: putative Vacuolar ATP synthase subunit C [K02148]
- KGM_205422: vacuolar ATP synthase subunit D [K02149]
- KGM_214027: V-type proton ATPase subunit D 1 like protein [K02149]
- KGM_204676: hypothetical protein [K02150]
- KGM_209786: vacuolar ATPase 14K subunit [K02151]
- KGM_201111: vacuolar ATP synthase subunit G [K02152]
- KGM_207382: hypothetical protein [K02144]
- KGM_203910: Vha100-2 isoform A [K02154]
- KGM_208959: Vha100-2 isoform A [K02154]
- KGM_209797: V-ATPase integral membrane subunit [K02154]
- KGM_210214: Vacuolar proton translocating ATPase subunit a isoform 1 [K02154]
- KGM_210123: vacuolar ATP synthase proteolipid subunit [K03661]
- KGM_202679: V-type proton ATPase proteolipid subunit [K02155]
- KGM_211216: 40-kDa V-ATPase subunit [K02146]
- KGM_205226: vacuolar ATPase subunit M9.7 [K02153]
- KGM_205239: putative vacuolar ATP synthase subunit S1 [K03662]
- KGM_204815: Rabconnectin [K24155]
- KGM_212483A: WD repeat protein 7 [K24738]
- KGM_204287A: oxygen resistance protein 1 [K25442]
- KGM_205541: hypothetical protein [K28774]
- KGM_200142: tetraspanin D107 [K06497]
- KGM_200150: tetraspanin E118 [K06497]
- KGM_200167: hypothetical protein [K06497]
- KGM_200168: hypothetical protein [K06497]
- KGM_200169: tetraspanin D76 [K06497]
- KGM_211608: tetraspanin E118 [K06497]
- KGM_211884: putative synaptobrevin [K08515]
- KGM_211886: synaptobrevin [K08515]
- KGM_209931: ADP-ribosylation factor protein [K07955]
- KGM_215454: Vacuolar protein sorting-associated protein 11 [K20179]
- KGM_208223: putative vacuolar protein sorting vps16 [K20180]
- KGM_210822: Vacuolar protein sorting-associated protein 18 [K20181]
- KGM_206911: vacuolar protein sorting-associated protein 33A [K20182]
- KGM_206627B: Vam6/Vps39 protein [K20183]
- KGM_209384: putative light protein [K20184]
- KGM_213380: hypothetical protein [K20818]
- KGM_214540: hypothetical protein [K20819]
- KGM_209729: hypothetical protein [K20820]
- KGM_209730: hypothetical protein [K20820]
- KGM_213480: hypothetical protein [K20821]
- KGM_201406: hypothetical protein [K20822]
- KGM_209715: target of rapamycin isoform 1 [K07203; EC 2.7.11.1]
- KGM_209736: target of rapamycin isoform 2 [K07203; EC 2.7.11.1]
- KGM_209385: regulatory-associated protein of TOR [K07204]
- KGM_207727: LST8 protein [K08266]
- KGM_210728: TELO2-interacting protein 1 [K20403]
- KGM_208709: putative Ras-related GTP binding A [K16185]
- KGM_201763: ras-related GTP-binding protein [K16186]
- KGM_207400: ragulator complex protein LAMTOR1 [K20397]
- KGM_201035: ragulator complex protein LAMTOR3-A [K04370]
- KGM_207773: hypothetical protein [K20399]
- KGM_201852: hypothetical protein [K16344]
- KGM_216175: hypothetical protein [K27947]
- KGM_213896: microphthalmia-associated transcription factor like protein [K09105]
- KGM_209501: putative amino acid permease F13H10.3 like protein [K14995]
- KGM_204839: hypothetical protein [K28455]
- KGM_208539: putative FIG4 protein [K22913; EC 3.1.3.-]
- KGM_210385: hypothetical protein [K00921; EC 2.7.1.150]
- KGM_210294: putative heparan-alpha-glucosaminide N-acetyltransferase [K10532; EC 2.3.1.78]
- KGM_212315: mucolipin-3 like protein [K04994]
- KGM_207787: lysosomal-associated transmembrane protein [K12387]
- KGM_203228: major facilitator superfamily domain-containing protein 8 [K12307]
- KGM_214775: hypothetical protein [K05016]
- KGM_206837: two pore calcium channel protein 1 isoform 2 [K16896]
- KGM_200982A: niemann-Pick C1 protein [K12385]
- KGM_200982B: niemann-Pick C1 protein [K12385]
- KGM_207873: hypothetical protein [K12385]
- KGM_208892: hypothetical protein [K12385]
- KGM_202315B: ML-domain containing secreted protein precursor [K13443]
- KGM_210013: ecdysteroid regulated [K13443]
- KGM_211605: promoting protein precursor [K13443]
- KGM_208993B: vacuolar protein sorting-associated protein [K19525]
- KGM_209960: putative vacuolar protein sorting-associated [K19525]
- KGM_201779: Oxysterol-binding protein [K20456]
- KGM_215712: putative osbpl1a [K20174]
- KGM_215713: putative oxysterol-binding protein 1A [K20174]
- KGM_213396: putative oxysterol-binding protein 3 [K20463]
- KGM_213398: oxysterol-binding protein-related protein 3 [K20463]
- KGM_210022: equilibrative nucleoside transporter [K15014]
- KGM_212635B: equilibrative nucleoside transporter 3 like protein [K15014]
- KGM_202641: amino acid transporter protein [K14209]
- KGM_202644B: amino acid transporter [K14209]
- KGM_202647: amino acid transporter [K14209]
- KGM_202676: amino acid transporter [K14209]
- KGM_202677B: amino acid transporter [K14209]
- KGM_202985: Proton-coupled amino acid transporter 4 [K14209]
- KGM_202993: proton-coupled amino acid transporter 1 like protein [K14209]
- KGM_203302: proton-coupled amino acid transporter 1 like protein [K14209]
- KGM_203368: Proton-coupled amino acid transporter 4 [K14209]
- KGM_203867: hypothetical protein [K14209]
- KGM_203868: putative proton-coupled amino acid transporter [K14209]
- KGM_203920: amino acid transporter [K14209]
- KGM_205641: amino acid transporter [K14209]
- KGM_205642: amino acid transporter [K14209]
- KGM_205643: amino acid transporter [K14209]
- KGM_205792: Amino acid transporter [K14209]
- KGM_206040: Proton-coupled amino acid transporter 4 [K14209]
- KGM_211069: putative proton-coupled amino acid transporter [K14209]
- KGM_210114B: cystinosin protein [K12386]
- KGM_200810: hypothetical protein [K12301]
- KGM_201203: hypothetical protein [K12301]
- KGM_206348A: inorganic phosphate co-transporter [K12301]
- KGM_209245: cathepsin B cysteine proteinase [K01363; EC 3.4.22.1]
- KGM_209946: cathepsin D precursor [K01379; EC 3.4.23.5]
- KGM_200202: hypothetical protein [K01373; EC 3.4.22.41]
- KGM_209955: cathepsin L proteinase [K01365; EC 3.4.22.15]
- KGM_214009: cathepsin O like protein [K01374; EC 3.4.22.42]
- KGM_204829: putative neutral alpha-glucosidase ab [K12316; EC 3.2.1.20]
- KGM_212394: putative acid alpha-glucosidase [K12316; EC 3.2.1.20]
- KGM_205617A: glucosylceramidase like protein [K01201; EC 3.2.1.45]
- KGM_212694: putative glucosidase beta acid [K01201; EC 3.2.1.45]
- KGM_212760: glucosylceramidase like protein [K01201; EC 3.2.1.45]
- KGM_212893: putative Beta-glucocerebrosidase [K01201; EC 3.2.1.45]
- KGM_213240: Alpha-N-acetylgalactosaminidase [K01204; EC 3.2.1.49]
- KGM_213790: Alpha-N-acetylglucosaminidase [K01205; EC 3.2.1.50]
- KGM_207810B: hypothetical protein [K01195; EC 3.2.1.31]
- KGM_212990: hypothetical protein [K01206; EC 3.2.1.51]
- KGM_202913: beta-hexosaminidase [K12373; EC 3.2.1.52]
- KGM_205116A: beta-N-acetylglucosaminidase [K12373; EC 3.2.1.52]
- KGM_205116B: beta-N-acetylglucosaminidase [K12373; EC 3.2.1.52]
- KGM_213576: beta-N-acetylglucosaminidase 1 precursor [K12373; EC 3.2.1.52]
- KGM_202333: Beta-mannosidase [K01192; EC 3.2.1.25]
- KGM_206161: hypothetical protein [K12311; EC 3.2.1.24]
- KGM_212947: hypothetical protein [K12311; EC 3.2.1.24]
- KGM_206423: putative hyaluronidase [K01197; EC 3.2.1.35]
- KGM_206424: hyaluronidase [K01197; EC 3.2.1.35]
- KGM_211903: hypothetical protein [K01135; EC 3.1.6.12]
- KGM_206993: sulfatase [K01137; EC 3.1.6.14]
- KGM_202663: putative iduronate 2-sulfatase [K01136; EC 3.1.6.13]
- KGM_209387: N-sulfoglucosamine sulfohydrolase like protein [K01565; EC 3.10.1.1]
- KGM_201175: hypothetical protein [K01052; EC 3.1.1.13]
- KGM_201177: hypothetical protein [K01052; EC 3.1.1.13]
- KGM_201193: hypothetical protein [K01052; EC 3.1.1.13]
- KGM_202881: yolk polypeptide 2 [K01052; EC 3.1.1.13]
- KGM_202919: lipase 1 precursor [K01052; EC 3.1.1.13]
- KGM_213252: acidic lipase [K01052; EC 3.1.1.13]
- KGM_213253: acidic lipase [K01052; EC 3.1.1.13]
- KGM_210892: 1-O-acylceramide synthase [K06129; EC 3.1.1.5]
- KGM_206636: plancitoxin-1 isoform 2 [K01158; EC 3.1.22.1]
- KGM_212577: prostatic acid phosphatase like protein [K14410; EC 3.1.3.2]
- KGM_203813: putative sphingomyelin phosphodiesterase [K12350; EC 3.1.4.12]
- KGM_209007: hypothetical protein [K12350; EC 3.1.4.12]
- KGM_200483: saposin protein [K12382]
- KGM_211831: putative Palmitoyl-protein thioesterase [K01074; EC 3.1.2.22]
- KGM_213554: palmitoyl-protein thioesterase [K01074; EC 3.1.2.22]
- KGM_200890: Vacuolar ATP synthase subunit e 2
- KGM_202311: hypothetical protein
- KGM_202312: Membrane-associated LPS-inducible TNF alpha factor protein
- KGM_204464: hypothetical protein
- KGM_204465: hypothetical protein
- KGM_211936: hypothetical protein
- KGM_211937: hypothetical protein
- KGM_211938: hypothetical protein
